RNA processing > RNA modification > thiolation > CTU1-URM1 pathway > sulfur carrier protein (URM1)
Brassica rapa, MapMan bin assignment (PLAZA 5.0)

Identifier: 16.5.5.1.2
Parent bin: RNA processing > RNA modification > thiolation > CTU1-URM1 pathway

Genes assigned to this bin (1):
- BraA03t11736Z
